UMP biosynthesis via salvage pathway in Longimonas halophila

Class: Pyrimidine metabolism. Proteins placed by automatic annotation (unreviewed entries).

Sub-pathway: UMP from uracil
Step 1 of 1: uracil phosphoribosyltransferase (EC 2.4.2.9). Genes: upp (CRI93_13725, A0A2H3NXP0)
  UMP + diphosphate = 5-phospho-alpha-D-ribose 1-diphosphate + uracil [RHEA:13017]

Sub-pathway: UMP from uridine
Step 1 of 1: uridine/cytidine kinase (EC 2.7.1.48). Genes: udk (CRI93_11730, A0A2H3NJL6)
  uridine + ATP = UMP + ADP + H(+) [RHEA:16825]
  cytidine + ATP = CMP + ADP + H(+) [RHEA:24674]
